Organism: Listeria monocytogenes 10403S
Source: 10403s_RastCyc 1.0.2.1
This pathway was predicted computationally in this organism.

Reactions in order:
1. UDP-N-acetyl-α-D-glucosamine + phosphoenolpyruvate => UDP-N-acetylglucosamine-enolpyruvate + phosphate (EC 2.5.1.7)
   enzyme: UDP-N-acetylglucosamine 1-carboxyvinyltransferase (EC 2.5.1.7), encoded by LMRG_01722, LMRG_01695
2. H+ + NADPH + UDP-N-acetylglucosamine-enolpyruvate => NADP+ + UDP-N-acetylmuramate (EC 1.1.1.158)
   enzyme: UDP-N-acetylenolpyruvoylglucosamine reductase (EC 1.1.1.158), encoded by LMRG_00872
3. L-alanine + UDP-N-acetylmuramate + ATP => H+ + UDP-N-acetylmuramyl-L-Ala + phosphate + ADP (EC 6.3.2.8)
   enzyme: UDP-N-acetylmuramate--alanine ligase (EC 6.3.2.8), encoded by LMRG_01361
4. L-glutamate => D-glutamate (EC 5.1.1.3)
   enzyme: Glutamate racemase (EC 5.1.1.3), encoded by LMRG_00683
5. UDP-N-acetylmuramyl-L-Ala + D-glutamate + ATP => H+ + UDP-N-acetylmuramoyl-L-alanyl-D-glutamate + phosphate + ADP (EC 6.3.2.9)
   enzyme: UDP-N-acetylmuramoylalanine--D-glutamate ligase (EC 6.3.2.9), encoded by LMRG_01185
   follows step 3
6. UDP-N-acetylmuramoyl-L-alanyl-D-glutamate + meso-diaminopimelate + ATP => H+ + UDP-N-acetylmuramoyl-L-alanyl-D-glutamyl-meso-2,6-diaminopimelate + phosphate + ADP (EC 6.3.2.13)
   enzyme: UDP-N-acetylmuramoyl-L-alanyl-D-glutamate--L-lysine ligase, encoded by LMRG_01187
7. 2 D-alanine + ATP => H+ + D-alanyl-D-alanine + phosphate + ADP (EC 6.3.2.4)
   enzyme: D-alanine--D-alanine ligase (EC 6.3.2.4), encoded by LMRG_02278
8. UDP-N-acetylmuramoyl-L-alanyl-D-glutamyl-meso-2,6-diaminopimelate + D-alanyl-D-alanine + ATP => H+ + UDP-N-acetylmuramoyl-L-alanyl-D-glutamyl-meso-2,6-diaminopimelyl-D-alanyl-D-alanine + phosphate + ADP (EC 6.3.2.10)
   enzyme: UDP-N-acetylmuramoylalanyl-D-glutamyl-2,6- diaminopimelate--D-alanyl-D-alanine ligase (EC 6.3.2.10), encoded by LMRG_02279
   follows step 6
9. UDP-N-acetylmuramoyl-L-alanyl-D-glutamyl-meso-2,6-diaminopimelyl-D-alanyl-D-alanine + di-trans,octa-cis-undecaprenyl phosphate => N-acetylmuramoyl-L-alanyl-D-glutamyl-meso-2,6-diaminopimelyl-D-alanyl-D-alanine-diphosphoundecaprenol + uridine-5'-phosphate (EC 2.7.8.13)
   no enzyme is linked to this step in the database
10. N-acetylmuramoyl-L-alanyl-D-glutamyl-meso-2,6-diaminopimelyl-D-alanyl-D-alanine-diphosphoundecaprenol + UDP-N-acetyl-α-D-glucosamine => H+ + N-acetylmuramoyl-L-alanyl-D-glutamyl-meso-2,6-diaminopimelyl-D-alanyl-D-alanine-diphosphoundecaprenyl-N-acetylglucosamine + UDP (EC 2.4.1.227)
   enzyme: FIG047056: UDP-N-acetylglucosamine--N-acetylmuramyl-(pentapeptide) pyrophosphoryl-undecaprenol N-acetylglucosamine transferase (EC 2.4.1.227), encoded by LMRG_01184
11. 2 N-acetylmuramoyl-L-alanyl-D-glutamyl-meso-2,6-diaminopimelyl-D-alanyl-D-alanine-diphosphoundecaprenyl-N-acetylglucosamine <=> H+ + a peptidoglycan dimer (meso-diaminopimelate containing) + di-trans,octa-cis-undecaprenyl diphosphate (EC 2.4.1.129)
   enzyme: Cell division protein FtsI [Peptidoglycan synthetase] (EC 2.4.1.129), encoded by LMRG_00133
   enzyme: Multimodular transpeptidase-transglycosylase (EC 2.4.1.129) (EC 3.4.-.-) / Penicillin-binding protein 1A/1B (PBP1), encoded by LMRG_01039
   enzyme: Multimodular transpeptidase-transglycosylase (EC 2.4.1.129) (EC 3.4.-.-), encoded by LMRG_01603
   enzyme: Cell division protein FtsI [Peptidoglycan synthetase] (EC 2.4.1.129) / Transpeptidase, Penicillin binding protein transpeptidase domain, encoded by LMRG_00890
12. a peptidoglycan dimer (meso-diaminopimelate containing) + 2 H2O <=> a peptidoglycan with D,D cross-links (meso-diaminopimelate containing) + di-trans,octa-cis-undecaprenyl diphosphate + 2 D-alanine (EC 3.4.16.4)
   enzyme: peptidoglycan DD transpeptidase, encoded by LMRG_00133; evidence: computational, PMID 15189570
13. a peptidoglycan + N-acetylmuramoyl-L-alanyl-D-glutamyl-L-lysyl-D-alanyl-D-alanine-diphosphoundecaprenyl-N-acetylglucosamine => di-trans,octa-cis-undecaprenyl diphosphate + a peptidoglycan (EC 2.4.1.129)
   enzyme: Multimodular transpeptidase-transglycosylase (EC 2.4.1.129) (EC 3.4.-.-) / Penicillin-binding protein 1A/1B (PBP1), encoded by LMRG_01039
   enzyme: Multimodular transpeptidase-transglycosylase (EC 2.4.1.129) (EC 3.4.-.-), encoded by LMRG_01603
   enzyme: Cell division protein FtsI [Peptidoglycan synthetase] (EC 2.4.1.129) / Transpeptidase, Penicillin binding protein transpeptidase domain, encoded by LMRG_00890
   enzyme: Cell division protein FtsI [Peptidoglycan synthetase] (EC 2.4.1.129), encoded by LMRG_00133

Genes (15): LMRG_01722, LMRG_01695, LMRG_00872, LMRG_01361, LMRG_00683, LMRG_01185, LMRG_01187, LMRG_02278, LMRG_02279, LMRG_01184, LMRG_00133, LMRG_01039, LMRG_01603, LMRG_00890, LMRG_01186

Pathway name: peptidoglycan biosynthesis I (meso-diaminopimelate containing)

Identifier: PEPTIDOGLYCANSYN-PWY
Pathway class: Peptidoglycan Biosynthesis
Sub-pathways: UDP-N-acetylmuramoyl-pentapeptide biosynthesis III (meso-DAP-containing)
Linked pathways: L-alanine -> alanine biosynthesis I; di-trans,octa-cis-undecaprenyl phosphate -> di-trans,poly-cis-undecaprenyl phosphate biosynthesis; UDP-N-acetyl-α-D-glucosamine -> UDP-N-acetyl-D-glucosamine biosynthesis I
Evidence: computational
